MapMan bin: Cytoskeleton organisation > nuclear dynamics > nuclear movement > SUN-WIP cytoskeleton-nucleoskeleton-linker complex
Species: Sequoiadendron giganteum
Database: MapMan bin assignment (PLAZA 5.0)
Identifier: 20.4.2.1
Parent bin: Cytoskeleton organisation > nuclear dynamics > nuclear movement
Child terms with annotated genes: Cytoskeleton organisation > nuclear dynamics > nuclear movement > SUN-WIP cytoskeleton-nucleoskeleton-linker complex > inner nuclear envelope component Cter-SUN (2); Cytoskeleton organisation > nuclear dynamics > nuclear movement > SUN-WIP cytoskeleton-nucleoskeleton-linker complex > outer nuclear envelope component WIP (1)

Cytoskeleton organisation > nuclear dynamics > nuclear movement > SUN-WIP cytoskeleton-nucleoskeleton-linker complex > inner nuclear envelope component Cter-SUN (2):
SEGI_05544, SEGI_23640

Cytoskeleton organisation > nuclear dynamics > nuclear movement > SUN-WIP cytoskeleton-nucleoskeleton-linker complex > outer nuclear envelope component WIP (1):
SEGI_20118
